phytyl diphosphate biosynthesis

Organism: Oropetium thomaeum
Source: OthomaeumCyc enzyme list, placed on PMN pathways by enzyme name (computationally predicted pathway/genome database)

Identifier: PWY-5063
Synonyms: phytyl pyrophosphate biosynthesis; phytyl-PP biosynthesis
Pathway class: Phytyl Diphosphate Biosynthesis
Part of: superpathway of phylloquinol biosynthesis
Linked pathways: phytyl diphosphate -> chlorophyll a biosynthesis I -> vitamin E biosynthesis (tocopherols) -> phylloquinol biosynthesis
Evidence in the reference record: author statement, computational
References: PMID 15568974

Summary (from the reference record of this pathway):
General information: The phytyl chain is an essential component in the structure of the diverse group of prenyllipids such as chlorophylls, tocopherols and phylloquinone [PMID 9492312]. The phytyl chain allows for the insertion of those compounds into the hydrophobic core of membranes such as the plastid membrane of chloroplasts and etioplasts. Two date, in the case of the formation of chlorophylls, two pathways of prenylation have been considered: a) the first concerns the prenylation of chlorophyllide a with geranylgeranyl diphosphate (GGPP) to form geranylgeranyl-chlorophyllide a, this latter being then converted through several successive steps of reduction to form chlorophyll a (see chlorophyll a biosynthesis II), and b) the second first converts geranylgeranyl diphosphate to phytyl diphosphate (phyPP, this pathway), this latter compound being prenylated to chlorophyllide a to form chlorophyll a. The former route was detected in plant etioplasts [PMID 7408876], whilst the second was reported in chloroplasts (where tocopherol [PMID 7447462] and phylloquinone [PMID 7274213] also appear to be using route of prenylation using preformed phyPP). Enzyme information: In Arabidopsis thaliana a multifunctional enzyme was shown to be able to catalyze the multiple reduction steps in both routes: GGPP to phyPP as well as GG-chlorophyllide a to chlorophyll a [PMID 9492312].

Reactions in order:
1. geranylgeranyl diphosphate + NADPH + H+ => dihydrogeranylgeranyl diphosphate + NADP+ (EC 1.3.1; RXN-7658)
   enzyme: geranylgeranyl diphosphate reductase, encoded by Oropetium_20150105_09682, Oropetium_20150105_04189
2. dihydrogeranylgeranyl diphosphate + NADPH + H+ => tetrahydrogeranylgeranyl diphosphate + NADP+ (EC 1.3.1; RXN-7659)
   enzyme: dihydrogeranylgeranyl diphosphate reductase, encoded by Oropetium_20150105_09682, Oropetium_20150105_04189
3. tetrahydrogeranylgeranyl diphosphate + NADPH + H+ => phytyl diphosphate + NADP+ (EC 1.3.1; RXN-7660)
   enzyme: tetrahydrogeranylgeranyl diphosphate reductase, encoded by Oropetium_20150105_09682, Oropetium_20150105_04189

Genes (2): Oropetium_20150105_09682, Oropetium_20150105_04189
